A KEGG organism pathway
Organism: Thermochaetoides thermophila (Eukaryotes > Fungi > Ascomycetes > Sordariomycetes)
Projected from a reference pathway through KEGG orthologs, so not all of it need apply to this organism.

## Reaction sequence 1 (genes listed for only part of it)
1) Propanoyl-CoA <=> Propenoyl-CoA. Reaction R04432 or R12356. No gene is listed for this step.
2) Propenoyl-CoA <=> 3-Hydroxypropionyl-CoA. 3-Hydroxypropionyl-CoA <=> Propenoyl-CoA + H2O (R03045, EC 4.2.1.17, 4.2.1.-). Catalysed by enoyl-CoA hydratase: CTHT_0070770; multifunctional beta-oxidation protein: CTHT_0039010.
3) 3-Hydroxypropionyl-CoA <=> 3-Hydroxypropanoate. 3-Hydroxypropanoate + CoA <=> 3-Hydroxypropionyl-CoA + H2O (R03158, EC 3.1.2.4). Catalysed by 3-hydroxyisobutyryl-CoA hydrolase: CTHT_0061360.
4) 3-Hydroxypropanoate <=> 3-Oxopropanoate. 3-Hydroxypropanoate + NAD+ <=> 3-Oxopropanoate + NADH + H+ (R01608, EC 1.1.1.59). Catalysed by 3-hydroxyisobutyrate/3-hydroxypropionate dehydrogenase: CTHT_0036890.
5) 3-Oxopropanoate => Acetyl-CoA. 3-Oxopropanoate + CoA + NAD+ <=> Acetyl-CoA + CO2 + NADH + H+ (R00705, EC 1.2.1.18, 1.2.1.27). Catalysed by malonate-semialdehyde dehydrogenase (acetylating) / methylmalonate-semialdehyde dehydrogenase: CTHT_0053600. Alternatively: 3-Oxopropanoate + CoA + NADP+ <=> Acetyl-CoA + CO2 + NADPH + H+ (R00706, EC 1.2.1.18). Catalysed by malonate-semialdehyde dehydrogenase (acetylating) / methylmalonate-semialdehyde dehydrogenase: CTHT_0053600.

## Further reactions
- beta-Alanine <=> 3-Oxopropanoate. beta-Alanine + 2-Oxoglutarate <=> 3-Oxopropanoate + L-Glutamate (R00908, EC 2.6.1.19). Catalysed by 4-aminobutyrate aminotransferase / (S)-3-amino-2-methylpropionate transaminase: CTHT_0025770.
- beta-Alanine => Pantothenate. ATP + (R)-Pantoate + beta-Alanine <=> AMP + Diphosphate + Pantothenate (R02473, EC 6.3.2.1). Catalysed by pantoate--beta-alanine ligase: CTHT_0031170.
- L-Aspartate => beta-Alanine. L-Aspartate <=> beta-Alanine + CO2 (R00489, EC 4.1.1.15). Catalysed by glutamate decarboxylase: CTHT_0008220, CTHT_0017170, CTHT_0015750.
- 3-Aminopropanal => beta-Alanine. 3-Aminopropanal + NAD+ + H2O <=> beta-Alanine + NADH + H+ (R00904, EC 1.2.1.3). Catalysed by aldehyde dehydrogenase (NAD+): CTHT_0006570, CTHT_0024230.
- 4-Aminobutyraldehyde => 4-Aminobutanoate. 4-Aminobutyraldehyde + NAD+ + H2O <=> 4-Aminobutanoate + NADH + H+ (R02549, EC 1.2.1.3). Catalysed by aldehyde dehydrogenase (NAD+): CTHT_0006570, CTHT_0024230.
- 1,3-Diaminopropane => 3-Aminopropanal. 1,3-Diaminopropane + Oxygen + H2O <=> 3-Aminopropanal + Ammonia + Hydrogen peroxide (R03139, EC 1.4.3.21). Catalysed by primary-amine oxidase: CTHT_0016800, CTHT_0044710.

This pathway is beta-Alanine metabolism - Thermochaetoides thermophila.
KEGG pathway cthr00410
Class: Metabolism > Metabolism of other amino acids
